Biosynthesis of antibiotics in Saccharomyces eubayanus (part 2 of 3)
Subsystem of ecModel (Yeast-Species-GEMs, ec_Saccharomyces_eubayanus_GEM), a genome-scale metabolic model of Saccharomyces eubayanus. It holds 493 reactions and 199 genes.

180. phosphofructokinase (arm) (arm_r_0886)
   ATP + D-fructose 6-phosphate => pmet_r_0886  (cytoplasm)
   Genes: A0A0L8RDL9_SACEU or A0A0L8RK73_SACEU

181. phosphofructokinase (No1) (r_0886No1)
   pmet_r_0886 + 7.7809e-07 prot_A0A0L8RDL9 => ADP + D-fructose 1,6-bisphosphate + H+  (cytoplasm)
   Genes: A0A0L8RDL9_SACEU

182. fructose-bisphosphatase (r_0449), EC 3.1.3.11
   D-fructose 1,6-bisphosphate + H2O => D-fructose 6-phosphate + phosphate  (cytoplasm)
   Genes: A0A0L8RF33_SACEU

183. glucose-6-phosphate isomerase (reversible) (No1) (r_0467_REVNo1)
   D-fructose 6-phosphate + 4.2735e-07 prot_A0A0L8RM19 => D-glucose 6-phosphate  (cytoplasm)
   Genes: A0A0L8RM19_SACEU

184. myo-inositol-1-phosphate synthase (r_0758), EC 5.5.1.4
   D-glucose 6-phosphate => 1D-myo-inositol 1-phosphate  (cytoplasm)
   Genes: A0A0L8RGG3_SACEU

185. phosphoglucomutase (r_0888), EC 5.4.2.2
   D-glucose 6-phosphate => D-glucose 1-phosphate  (cytoplasm)
   Genes: A0A0L8RFI3_SACEU or A0A0L8RDC4_SACEU

186. phosphoglucomutase (reversible) (r_0888_REV), EC 5.4.2.2
   D-glucose 1-phosphate => D-glucose 6-phosphate  (cytoplasm)
   Genes: A0A0L8RFI3_SACEU or A0A0L8RDC4_SACEU

187. glucose-6-phosphate isomerase (No1) (r_0467No1)
   D-glucose 6-phosphate + 2.7778e-07 prot_A0A0L8RM19 => D-fructose 6-phosphate  (cytoplasm)
   Genes: A0A0L8RM19_SACEU

188. mannose-6-phosphate isomerase (reversible) (No1) (r_0723_REVNo1)
   D-fructose 6-phosphate + 1.9701e-06 prot_A0A0L8RKT7 => D-mannose 6-phosphate  (cytoplasm)
   Genes: A0A0L8RKT7_SACEU

189. mannose-6-phosphate isomerase (No1) (r_0723No1)
   D-mannose 6-phosphate + 1.3889e-05 prot_A0A0L8RKT7 => D-fructose 6-phosphate  (cytoplasm)
   Genes: A0A0L8RKT7_SACEU

190. transaldolase (reversible) (No1) (r_1048_REVNo1)
   D-erythrose 4-phosphate + D-fructose 6-phosphate + 1.213e-05 prot_A0A0L8RFM6 => glyceraldehyde 3-phosphate + sedoheptulose 7-phosphate  (cytoplasm)
   Genes: A0A0L8RFM6_SACEU

191. fructose-bisphosphate aldolase (reversible) (No1) (r_0450_REVNo1)
   dihydroxyacetone phosphate + glyceraldehyde 3-phosphate + 0.13889 prot_A0A0L8RGD7 => D-fructose 1,6-bisphosphate  (cytoplasm)
   Genes: A0A0L8RGD7_SACEU

192. fructose-bisphosphate aldolase (No1) (r_0450No1)
   D-fructose 1,6-bisphosphate + 4.3066e-06 prot_A0A0L8RGD7 => dihydroxyacetone phosphate + glyceraldehyde 3-phosphate  (cytoplasm)
   Genes: A0A0L8RGD7_SACEU

193. triose-phosphate isomerase (No1) (r_1054No1)
   dihydroxyacetone phosphate + 5.5556e-07 prot_A0A0L8RMW5 => glyceraldehyde 3-phosphate  (cytoplasm)
   Genes: A0A0L8RMW5_SACEU

194. transketolase 1 (reversible) (arm) (arm_r_1049_REV)
   glyceraldehyde 3-phosphate + sedoheptulose 7-phosphate => pmet_r_1049_REV  (cytoplasm)
   Genes: A0A0L8RB04_SACEU or A0A0L8RMP7_SACEU

195. transketolase 1 (reversible) (No1) (r_1049_REVNo1)
   2.851e-06 prot_A0A0L8RB04 + pmet_r_1049_REV => D-xylulose 5-phosphate + ribose-5-phosphate  (cytoplasm)
   Genes: A0A0L8RB04_SACEU

196. transketolase 1 (arm) (arm_r_1049)
   D-xylulose 5-phosphate + ribose-5-phosphate => pmet_r_1049  (cytoplasm)
   Genes: A0A0L8RB04_SACEU or A0A0L8RMP7_SACEU

197. transketolase 1 (No1) (r_1049No1)
   pmet_r_1049 + 2.851e-06 prot_A0A0L8RB04 => glyceraldehyde 3-phosphate + sedoheptulose 7-phosphate  (cytoplasm)
   Genes: A0A0L8RB04_SACEU

198. transketolase 2 (reversible) (arm) (arm_r_1050_REV)
   D-fructose 6-phosphate + glyceraldehyde 3-phosphate => pmet_r_1050_REV  (cytoplasm)
   Genes: A0A0L8RB04_SACEU or A0A0L8RMP7_SACEU

199. transketolase 2 (reversible) (No1) (r_1050_REVNo1)
   2.851e-06 prot_A0A0L8RB04 + pmet_r_1050_REV => D-erythrose 4-phosphate + D-xylulose 5-phosphate  (cytoplasm)
   Genes: A0A0L8RB04_SACEU

200. sedoheptulose 1,7-bisphosphate D-glyceraldehyde-3-phosphate-lyase (reversible) (No1) (r_0990_REVNo1)
   D-erythrose 4-phosphate + dihydroxyacetone phosphate + 0.13889 prot_A0A0L8RGD7 => sedoheptulose 1,7-bisphosphate  (cytoplasm)
   Genes: A0A0L8RGD7_SACEU

201. sedoheptulose bisphosphatase (r_2126), EC 3.1.3.37
   sedoheptulose 1,7-bisphosphate => phosphate + sedoheptulose 7-phosphate  (cytoplasm)
   Genes: A0A0L8RG52_SACEU

202. phosphofructokinase (s7p) (arm) (arm_r_0887)
   ATP + sedoheptulose 7-phosphate => pmet_r_0887  (cytoplasm)
   Genes: A0A0L8RDL9_SACEU or A0A0L8RK73_SACEU

203. phosphofructokinase (s7p) (No1) (r_0887No1)
   7.7809e-07 prot_A0A0L8RDL9 + pmet_r_0887 => ADP + H+ + sedoheptulose 1,7-bisphosphate  (cytoplasm)
   Genes: A0A0L8RDL9_SACEU

204. sedoheptulose 1,7-bisphosphate D-glyceraldehyde-3-phosphate-lyase (No1) (r_0990No1)
   sedoheptulose 1,7-bisphosphate + 0.092593 prot_A0A0L8RGD7 => D-erythrose 4-phosphate + dihydroxyacetone phosphate  (cytoplasm)
   Genes: A0A0L8RGD7_SACEU

205. D-fructose 1-phosphate D-glyceraldehyde-3-phosphate-lyase (reversible) (No1) (r_0322_REVNo1)
   D-glyceraldehyde + dihydroxyacetone phosphate + 0.13889 prot_A0A0L8RGD7 => D-fructose 1-phosphate  (cytoplasm)
   Genes: A0A0L8RGD7_SACEU

206. D-fructose 1-phosphate D-glyceraldehyde-3-phosphate-lyase (No1) (r_0322No1)
   D-fructose 1-phosphate + 4.5687e-05 prot_A0A0L8RGD7 => D-glyceraldehyde + dihydroxyacetone phosphate  (cytoplasm)
   Genes: A0A0L8RGD7_SACEU

207. phosphofructokinase (s7p) (No2) (r_0887No2)
   7.7809e-07 prot_A0A0L8RK73 + pmet_r_0887 => ADP + H+ + sedoheptulose 1,7-bisphosphate  (cytoplasm)
   Genes: A0A0L8RK73_SACEU

208. ribulose 5-phosphate 3-epimerase (reversible) (No1) (r_0984_REVNo1)
   D-xylulose 5-phosphate + 2.1368e-07 prot_A0A0L8RGC0 => D-ribulose 5-phosphate  (cytoplasm)
   Genes: A0A0L8RGC0_SACEU

209. ribulose 5-phosphate 3-epimerase (No1) (r_0984No1)
   D-ribulose 5-phosphate + 2.1368e-07 prot_A0A0L8RGC0 => D-xylulose 5-phosphate  (cytoplasm)
   Genes: A0A0L8RGC0_SACEU

210. transketolase 2 (reversible) (No2) (r_1050_REVNo2)
   2.851e-06 prot_A0A0L8RMP7 + pmet_r_1050_REV => D-erythrose 4-phosphate + D-xylulose 5-phosphate  (cytoplasm)
   Genes: A0A0L8RMP7_SACEU

211. triose-phosphate isomerase (reversible) (No1) (r_1054_REVNo1)
   glyceraldehyde 3-phosphate + 1.6633e-08 prot_A0A0L8RMW5 => dihydroxyacetone phosphate  (cytoplasm)
   Genes: A0A0L8RMW5_SACEU

212. transketolase 1 (No2) (r_1049No2)
   pmet_r_1049 + 2.851e-06 prot_A0A0L8RMP7 => glyceraldehyde 3-phosphate + sedoheptulose 7-phosphate  (cytoplasm)
   Genes: A0A0L8RMP7_SACEU

213. phosphopentomutase (reversible) (r_0907_REV), EC 5.4.2.2, 5.4.2.7
   ribose-5-phosphate => alpha-D-ribose 1-phosphate(2-)  (cytoplasm)
   Genes: A0A0L8RFI3_SACEU or A0A0L8RDC4_SACEU or A0A0L8RDY8_SACEU

214. phosphopentomutase (r_0907), EC 5.4.2.2, 5.4.2.7
   alpha-D-ribose 1-phosphate(2-) => ribose-5-phosphate  (cytoplasm)
   Genes: A0A0L8RFI3_SACEU or A0A0L8RDC4_SACEU or A0A0L8RDY8_SACEU

215. ribose-5-phosphate isomerase (reversible) (r_0982_REV), EC 5.3.1.6
   ribose-5-phosphate => D-ribulose 5-phosphate  (cytoplasm)
   Genes: A0A0L8RAW9_SACEU

216. transketolase 1 (reversible) (No2) (r_1049_REVNo2)
   2.851e-06 prot_A0A0L8RMP7 + pmet_r_1049_REV => D-xylulose 5-phosphate + ribose-5-phosphate  (cytoplasm)
   Genes: A0A0L8RMP7_SACEU

217. phosphomannomutase (reversible) (No1) (r_0902_REVNo1)
   D-mannose 6-phosphate + 2.775e-05 prot_A0A0L8RJX3 => D-mannose 1-phosphate  (cytoplasm)
   Genes: A0A0L8RJX3_SACEU

218. phosphomannomutase (No1) (r_0902No1)
   D-mannose 1-phosphate + 6.3131e-05 prot_A0A0L8RJX3 => D-mannose 6-phosphate  (cytoplasm)
   Genes: A0A0L8RJX3_SACEU

219. UTP-glucose-1-phosphate uridylyltransferase (arm) (arm_r_1084)
   D-glucose 1-phosphate + H+ + UTP => pmet_r_1084  (cytoplasm)
   Genes: A0A0L8RAR8_SACEU or A0A0L8RFY6_SACEU

220. UTP-glucose-1-phosphate uridylyltransferase (No1) (r_1084No1)
   pmet_r_1084 + 6.9444e-06 prot_A0A0L8RAR8 => diphosphate + UDP-D-glucose  (cytoplasm)
   Genes: A0A0L8RAR8_SACEU

221. UDPglucose 4-epimerase (r_1070), EC 5.1.3.2, 5.1.3.3
   UDP-D-glucose => UDP-D-galactose  (cytoplasm)
   Genes: A0A0L8RMS9_SACEU

222. UDPglucose 4-epimerase (reversible) (r_1070_REV), EC 5.1.3.2, 5.1.3.3
   UDP-D-galactose => UDP-D-glucose  (cytoplasm)
   Genes: A0A0L8RMS9_SACEU

223. UTP-glucose-1-phosphate uridylyltransferase (reversible) (arm) (arm_r_1084_REV)
   diphosphate + UDP-D-glucose => pmet_r_1084_REV  (cytoplasm)
   Genes: A0A0L8RAR8_SACEU or A0A0L8RFY6_SACEU

224. UTP-glucose-1-phosphate uridylyltransferase (reversible) (No1) (r_1084_REVNo1)
   4.3745e-05 prot_A0A0L8RAR8 + pmet_r_1084_REV => D-glucose 1-phosphate + H+ + UTP  (cytoplasm)
   Genes: A0A0L8RAR8_SACEU

225. UDP-N-acetylglucosamine diphosphorylase (r_1069), EC 2.7.7.23
   H+ + N-acetyl-alpha-D-glucosamine 1-phosphate + UTP => diphosphate + UDP-N-acetyl-alpha-D-glucosamine  (cytoplasm)
   Genes: A0A0L8RLF7_SACEU

226. UDP-N-acetylglucosamine diphosphorylase (reversible) (r_1069_REV), EC 2.7.7.23
   diphosphate + UDP-N-acetyl-alpha-D-glucosamine => H+ + N-acetyl-alpha-D-glucosamine 1-phosphate + UTP  (cytoplasm)
   Genes: A0A0L8RLF7_SACEU

227. phosphoacetylglucosamine mutase (reversible) (No1) (r_0882_REVNo1)
   N-acetyl-alpha-D-glucosamine 1-phosphate + 9.4482e-05 prot_A0A0L8RL55 => N-acetyl-D-glucosamine 6-phosphate  (cytoplasm)
   Genes: A0A0L8RL55_SACEU

228. phosphoacetylglucosamine mutase (No1) (r_0882No1)
   N-acetyl-D-glucosamine 6-phosphate + 9.4482e-05 prot_A0A0L8RL55 => N-acetyl-alpha-D-glucosamine 1-phosphate  (cytoplasm)
   Genes: A0A0L8RL55_SACEU

229. mevalonate kinase (UTP) (No1) (r_0738No1)
   (R)-mevalonate + UTP + 1.2684e-05 prot_A0A0L8RDM3 => (R)-5-phosphomevalonic acid + H+ + UDP  (cytoplasm)
   Genes: A0A0L8RDM3_SACEU

230. UTP-glucose-1-phosphate uridylyltransferase (reversible) (No2) (r_1084_REVNo2)
   4.3745e-05 prot_A0A0L8RFY6 + pmet_r_1084_REV => D-glucose 1-phosphate + H+ + UTP  (cytoplasm)
   Genes: A0A0L8RFY6_SACEU

231. UTP-glucose-1-phosphate uridylyltransferase (No2) (r_1084No2)
   pmet_r_1084 + 6.9444e-06 prot_A0A0L8RFY6 => diphosphate + UDP-D-glucose  (cytoplasm)
   Genes: A0A0L8RFY6_SACEU

232. phosphofructokinase (No2) (r_0886No2)
   pmet_r_0886 + 7.7809e-07 prot_A0A0L8RK73 => ADP + D-fructose 1,6-bisphosphate + H+  (cytoplasm)
   Genes: A0A0L8RK73_SACEU

233. transketolase 2 (No2) (r_1050No2)
   2.851e-06 prot_A0A0L8RMP7 + pmet_r_1050 => D-fructose 6-phosphate + glyceraldehyde 3-phosphate  (cytoplasm)
   Genes: A0A0L8RMP7_SACEU

234. phosphoglycerate mutase (reversible) (No2) (r_0893_REVNo2)
   5.2411e-07 prot_A0A0L8RFH9 + pmet_r_0893_REV => 3-phosphonato-D-glycerate(3-)  (cytoplasm)
   Genes: A0A0L8RFH9_SACEU

235. malate dehydrogenase, cytoplasmic (reversible) (No1) (r_0714_REVNo1)
   H+ + NADH + oxaloacetate + 6.101e-08 prot_A0A0L8RHN1 => (S)-malate + NAD  (cytoplasm)
   Genes: A0A0L8RHN1_SACEU

236. arginase (No1) (r_0206No1)
   H2O + L-arginine + 5.1728e-07 prot_A0A0L8R9T4 => ornithine + urea  (cytoplasm)
   Genes: A0A0L8R9T4_SACEU

237. ornithine carbamoyltransferase (r_0816), EC 2.1.3.3
   carbamoyl phosphate + ornithine => H+ + L-citrulline + phosphate  (cytoplasm)
   Genes: A0A0L8RGL3_SACEU

238. ornithine decarboxylase (r_0817), EC 4.1.1.17
   H+ + ornithine => CO2 + putrescine  (cytoplasm)
   Genes: A0A0L8RFL3_SACEU

239. aspartate transaminase (reversible) (No2) (r_0216_REVNo2)
   4.8393e-07 prot_A0A0L8RFL6 + pmet_r_0216_REV => 2-oxoglutarate + L-aspartate  (cytoplasm)
   Genes: A0A0L8RFL6_SACEU

240. aspartate transaminase (No2) (r_0216No2)
   pmet_r_0216 + 8.6266e-07 prot_A0A0L8RFL6 => L-glutamate + oxaloacetate  (cytoplasm)
   Genes: A0A0L8RFL6_SACEU

241. phosphoserine phosphatase (L-serine) (r_0917), EC 3.1.3.3
   3-phospho-serine + H2O => L-serine + phosphate  (cytoplasm)
   Genes: A0A0L8RJM1_SACEU

242. phosphoribosylpyrophosphate amidotransferase (r_0915), EC 2.4.2.14
   H2O + L-glutamine + PRPP => 5-phosphoribosylamine + diphosphate + L-glutamate  (cytoplasm)
   Genes: A0A0L8RDX6_SACEU

243. S-adenosyl-methionine delta-24-sterol-c-methyltransferase (No1) (r_0986No1)
   S-adenosyl-L-methionine + zymosterol + 0.025253 prot_A0A0L8RD23 => fecosterol + H+ + S-adenosyl-L-homocysteine  (cytoplasm)
   Genes: A0A0L8RD23_SACEU

244. C-8 sterol isomerase (r_0243), EC 5.-.-.-
   fecosterol => episterol  (cytoplasm)
   Genes: A0A0L8RDT4_SACEU

245. C-5 sterol desaturase (r_0242), EC 1.14.19.20
   episterol + H+ + NADPH + oxygen => ergosta-5,7,24(28)-trien-3beta-ol + 2 H2O + NADP(+)  (cytoplasm)
   Genes: A0A0L8RE99_SACEU

246. C-22 sterol desaturase (NADP) (r_0233), EC 1.14.19.41
   ergosta-5,7,24(28)-trien-3beta-ol + H+ + NADPH + oxygen => ergosta-5,7,22,24(28)-tetraen-3beta-ol + 2 H2O + NADP(+)  (cytoplasm)
   Genes: A0A0L8RD29_SACEU

247. isopentenyl-diphosphate D-isomerase (r_0667), EC 5.3.3.2
   isopentenyl diphosphate => prenyl diphosphate(3-)  (cytoplasm)
   Genes: A0A0L8R9S9_SACEU

248. isopentenyl-diphosphate D-isomerase (reversible) (r_0667_REV), EC 5.3.3.2
   prenyl diphosphate(3-) => isopentenyl diphosphate  (cytoplasm)
   Genes: A0A0L8R9S9_SACEU

249. mevalonate kinase (ctp) (No1) (r_0736No1)
   (R)-mevalonate + CTP + 1.2684e-05 prot_A0A0L8RDM3 => (R)-5-phosphomevalonic acid + CDP + H+  (cytoplasm)
   Genes: A0A0L8RDM3_SACEU

250. nucleoside diphosphate kinase (No1) (r_0795No1)
   ATP + CDP + 1.3323e-07 prot_A0A0L8RFN4 => ADP + CTP  (cytoplasm)
   Genes: A0A0L8RFN4_SACEU

251. mevalonate kinase (gtp) (No1) (r_0737No1)
   (R)-mevalonate + GTP + 1.2684e-05 prot_A0A0L8RDM3 => (R)-5-phosphomevalonic acid + GDP + H+  (cytoplasm)
   Genes: A0A0L8RDM3_SACEU

252. hydroxymethylglutaryl CoA reductase (No2) (r_0558No2)
   pmet_r_0558 + 0.012077 prot_A0A0L8RFE2 => (R)-mevalonate + CoA + 2 NADP(+)  (cytoplasm)
   Genes: A0A0L8RFE2_SACEU

253. acetyl-CoA synthetase (No2) (r_0112No2)
   pmet_r_0112 + 4.1708e-06 prot_A0A0L8RF76 => acetyl-CoA + AMP + diphosphate  (cytoplasm)
   Genes: A0A0L8RF76_SACEU

254. acetyl-CoA C-acyltransferase (palmitoyl-CoA) (r_0100), EC 2.3.1.16
   3-oxooctadecanoyl-CoA + CoA => acetyl-CoA + palmitoyl-CoA  (peroxisome)
   Genes: A0A0L8RH01_SACEU

255. citrate synthase, peroxisomal (r_0301), EC 2.3.3.16
   acetyl-CoA + H2O + oxaloacetate => citrate + CoA + H+  (peroxisome)
   Genes: A0A0L8RMK6_SACEU or A0A0L8RMK6_SACEU

256. acetyl-CoA C-acyltransferase (tetracosanoyl-CoA) (r_0101), EC 2.3.1.16
   3-oxohexacosanoyl-CoA + CoA => acetyl-CoA + tetracosanoyl-CoA  (peroxisome)
   Genes: A0A0L8RH01_SACEU

257. acetyl-CoA C-acyltransferase (myristoyl-CoA) (r_0102), EC 2.3.1.16
   3-oxopalmitoyl-CoA + CoA => acetyl-CoA + myristoyl-CoA  (peroxisome)
   Genes: A0A0L8RH01_SACEU

258. acetyl-CoA C-acyltransferase (lauroyl-CoA) (r_0105), EC 2.3.1.16
   3-oxotetradecanoyl-CoA + CoA => acetyl-CoA + lauroyl-CoA  (peroxisome)
   Genes: A0A0L8RH01_SACEU

259. acetyl-CoA C-acyltransferase (octanoyl-CoA) (r_0106), EC 2.3.1.16
   3-oxodecanoyl-CoA + CoA => acetyl-CoA + octanoyl-CoA  (peroxisome)
   Genes: A0A0L8RH01_SACEU

260. acetyl-CoA C-acyltransferase (decanoyl-CoA) (r_0107), EC 2.3.1.16
   3-oxolauroyl-CoA + CoA => acetyl-CoA + decanoyl-CoA  (peroxisome)
   Genes: A0A0L8RH01_SACEU

261. adenosine monophosphate deaminase (r_0143), EC 3.5.4.6
   AMP + H+ + H2O => ammonium + IMP  (cytoplasm)
   Genes: A0A0L8RCY2_SACEU

262. mitochondrial alcohol dehydrogenase (r_0165), EC 1.1.1.1
   acetaldehyde + H+ + NADH => ethanol + NAD  (mitochondrion)
   Genes: A0A0L8RHR5_SACEU or A0A0L8RHR5_SACEU or A0A0L8RMS4_SACEU or A0A0L8RDA2_SACEU or A0A0L8RKY0_SACEU

263. aldehyde dehydrogenase (2-methylbutanol, NAD) (r_0167), EC 1.1.1.1
   2-methylbutanal + H+ + NADH => 2-methylbutanol + NAD  (mitochondrion)
   Genes: A0A0L8RHR5_SACEU or A0A0L8RHR5_SACEU or A0A0L8RMS4_SACEU or A0A0L8RDA2_SACEU or A0A0L8RKY0_SACEU

264. aldehyde dehydrogenase (2-phenylethanol, NAD) (r_0170), EC 1.1.1.1
   H+ + NADH + phenylacetaldehyde => 2-phenylethanol + NAD  (mitochondrion)
   Genes: A0A0L8RHR5_SACEU or A0A0L8RHR5_SACEU or A0A0L8RMS4_SACEU or A0A0L8RDA2_SACEU or A0A0L8RKY0_SACEU

265. aldehyde dehydrogenase (2-phenylethanol, NADP) (r_0171), EC 1.1.1.2
   H+ + NADPH + phenylacetaldehyde => 2-phenylethanol + NADP(+)  (cytoplasm)
   Genes: A0A0L8RDZ0_SACEU

266. aldehyde dehydrogenase (acetylaldehyde, NAD) (r_0174), EC 1.2.1.5
   acetaldehyde + H2O + NAD => acetate + 2 H+ + NADH  (mitochondrion)
   Genes: A0A0L8R9Z8_SACEU or A0A0L8RBL6_SACEU or A0A0L8RKK9_SACEU

267. acetyl-CoA synthetase (arm) (arm_r_0113)
   acetate + ATP + CoA => pmet_r_0113  (mitochondrion)
   Genes: A0A0L8RQA0_SACEU or A0A0L8RF76_SACEU

268. acetyl-CoA synthetase (No1) (r_0113No1)
   4.1708e-06 prot_A0A0L8RQA0 [cytoplasm] + pmet_r_0113 [mitochondrion] => acetyl-CoA [mitochondrion] + AMP [mitochondrion] + diphosphate [mitochondrion]
   Genes: A0A0L8RQA0_SACEU

269. acetyl-CoA C-acetyltransferase (r_0104), EC 2.3.1.9
   2 acetyl-CoA => acetoacetyl-CoA + CoA  (mitochondrion)
   Genes: A0A0L8RA19_SACEU

270. acetyl-CoA C-acetyltransferase (reversible) (r_0104_REV), EC 2.3.1.9
   acetoacetyl-CoA + CoA => 2 acetyl-CoA  (mitochondrion)
   Genes: A0A0L8RA19_SACEU

271. citrate synthase (r_0300), EC 2.3.3.1
   acetyl-CoA + H2O + oxaloacetate => citrate + CoA + H+  (mitochondrion)
   Genes: A0A0L8RMK6_SACEU or A0A0L8RAV3_SACEU or A0A0L8RMK6_SACEU

272. citrate to cis-aconitate(3-) (arm) (arm_r_0302)
   citrate => pmet_r_0302  (mitochondrion)
   Genes: A0A0L8REX6_SACEU or A0A0L8RGC2_SACEU

273. citrate to cis-aconitate(3-) (No1) (r_0302No1)
   1.382e-10 prot_A0A0L8REX6 [cytoplasm] + pmet_r_0302 [mitochondrion] => cis-aconitate [mitochondrion] + H2O [mitochondrion]
   Genes: A0A0L8REX6_SACEU

274. cis-aconitate(3-) to isocitrate (arm) (arm_r_0280)
   cis-aconitate + H2O => pmet_r_0280  (mitochondrion)
   Genes: A0A0L8REX6_SACEU or A0A0L8RGC2_SACEU

275. cis-aconitate(3-) to isocitrate (No1) (r_0280No1)
   pmet_r_0280 [mitochondrion] + 1.382e-10 prot_A0A0L8REX6 [cytoplasm] => isocitrate [mitochondrion]
   Genes: A0A0L8REX6_SACEU

276. isocitrate dehydrogenase (NAD+) (r_0658), EC 1.1.1.41
   isocitrate + NAD => 2-oxoglutarate + CO2 + NADH  (mitochondrion)
   Genes: A0A0L8RCD1_SACEU and A0A0L8RB32_SACEU

277. homocitrate synthase (r_1838), EC 2.3.3.14
   2-oxoglutarate + acetyl-CoA + H2O => CoA + H+ + homocitrate  (mitochondrion)
   Genes: A0A0L8RL97_SACEU or A0A0L8RM32_SACEU

278. 2-methylcitrate dehydratase (No1) (r_0027No1)
   homocitrate [mitochondrion] + 0.00011111 prot_A0A0L8RP21 [cytoplasm] => but-1-ene-1,2,4-tricarboxylic acid [mitochondrion] + H2O [mitochondrion]
   Genes: A0A0L8RP21_SACEU

279. homoacontinate hydratase (arm) (arm_r_0542)
   but-1-ene-1,2,4-tricarboxylic acid + H2O => pmet_r_0542  (mitochondrion)
   Genes: A0A0L8REX6_SACEU or A0A0L8RP21_SACEU or A0A0L8RGC2_SACEU

280. homoacontinate hydratase (No1) (r_0542No1)
   0.00037037 prot_A0A0L8REX6 [cytoplasm] + pmet_r_0542 [mitochondrion] => homoisocitrate [mitochondrion]
   Genes: A0A0L8REX6_SACEU

281. homoisocitrate dehydrogenase (r_0545), EC 1.1.1.87
   homoisocitrate + NAD => 2-oxoadipic acid + CO2 + H+ + NADH  (mitochondrion)
   Genes: A0A0L8RH84_SACEU

282. homoacontinate hydratase (reversible) (arm) (arm_r_0542_REV)
   homoisocitrate => pmet_r_0542_REV  (mitochondrion)
   Genes: A0A0L8REX6_SACEU or A0A0L8RP21_SACEU or A0A0L8RGC2_SACEU

283. homoacontinate hydratase (reversible) (No1) (r_0542_REVNo1)
   1.382e-10 prot_A0A0L8REX6 [cytoplasm] + pmet_r_0542_REV [mitochondrion] => but-1-ene-1,2,4-tricarboxylic acid [mitochondrion] + H2O [mitochondrion]
   Genes: A0A0L8REX6_SACEU

284. 2-methylcitrate dehydratase (reversible) (No1) (r_0027_REVNo1)
   but-1-ene-1,2,4-tricarboxylic acid [mitochondrion] + H2O [mitochondrion] + 0.00011111 prot_A0A0L8RP21 [cytoplasm] => homocitrate [mitochondrion]
   Genes: A0A0L8RP21_SACEU

285. homoacontinate hydratase (reversible) (No2) (r_0542_REVNo2)
   0.00011111 prot_A0A0L8RP21 [cytoplasm] + pmet_r_0542_REV [mitochondrion] => but-1-ene-1,2,4-tricarboxylic acid [mitochondrion] + H2O [mitochondrion]
   Genes: A0A0L8RP21_SACEU

286. homoacontinate hydratase (reversible) (No3) (r_0542_REVNo3)
   1.382e-10 prot_A0A0L8RGC2 [cytoplasm] + pmet_r_0542_REV [mitochondrion] => but-1-ene-1,2,4-tricarboxylic acid [mitochondrion] + H2O [mitochondrion]
   Genes: A0A0L8RGC2_SACEU

287. homoacontinate hydratase (No2) (r_0542No2)
   0.00011111 prot_A0A0L8RP21 [cytoplasm] + pmet_r_0542 [mitochondrion] => homoisocitrate [mitochondrion]
   Genes: A0A0L8RP21_SACEU

288. homoacontinate hydratase (No3) (r_0542No3)
   0.00037037 prot_A0A0L8RGC2 [cytoplasm] + pmet_r_0542 [mitochondrion] => homoisocitrate [mitochondrion]
   Genes: A0A0L8RGC2_SACEU

289. isoleucine transaminase (arm) (arm_r_0664)
   2-oxoglutarate + L-isoleucine => pmet_r_0664  (mitochondrion)
   Genes: A0A0L8RIJ8_SACEU or A0A0L8RHA7_SACEU

290. isoleucine transaminase (No1) (r_0664No1)
   2.584e-07 prot_A0A0L8RIJ8 [cytoplasm] + pmet_r_0664 [mitochondrion] => (S)-3-methyl-2-oxopentanoate [mitochondrion] + L-glutamate [mitochondrion]
   Genes: A0A0L8RIJ8_SACEU

291. isoleucine transaminase (reversible) (arm) (arm_r_0664_REV)
   (S)-3-methyl-2-oxopentanoate + L-glutamate => pmet_r_0664_REV  (mitochondrion)
   Genes: A0A0L8RIJ8_SACEU or A0A0L8RHA7_SACEU

292. isoleucine transaminase (reversible) (No1) (r_0664_REVNo1)
   2.584e-07 prot_A0A0L8RIJ8 [cytoplasm] + pmet_r_0664_REV [mitochondrion] => 2-oxoglutarate [mitochondrion] + L-isoleucine [mitochondrion]
   Genes: A0A0L8RIJ8_SACEU

293. L-erythro-4-hydroxyglutamate:2-oxoglutarate aminotransferase (No1) (r_0682No1)
   2-oxoglutarate [mitochondrion] + erythro-4-hydroxy-L-glutamic acid [mitochondrion] + 8.6266e-07 prot_A0A0L8RFL6 [cytoplasm] => 4-hydroxy-2-oxoglutarate [mitochondrion] + L-glutamate [mitochondrion]
   Genes: A0A0L8RFL6_SACEU

294. acteylornithine transaminase (r_0118), EC 2.6.1.11
   2-acetamido-5-oxopentanoate + L-glutamate => 2-oxoglutarate + N(2)-acetyl-L-ornithine  (mitochondrion)
   Genes: A0A0L8RHM4_SACEU

295. leucine transaminase (arm) (arm_r_0700)
   2-oxoglutarate + L-leucine => pmet_r_0700  (mitochondrion)
   Genes: A0A0L8RIJ8_SACEU or A0A0L8RHA7_SACEU

296. leucine transaminase (No1) (r_0700No1)
   3.0933e-07 prot_A0A0L8RIJ8 [cytoplasm] + pmet_r_0700 [mitochondrion] => 4-methyl-2-oxopentanoate [mitochondrion] + L-glutamate [mitochondrion]
   Genes: A0A0L8RIJ8_SACEU

297. leucine transaminase (reversible) (arm) (arm_r_0700_REV)
   4-methyl-2-oxopentanoate + L-glutamate => pmet_r_0700_REV  (mitochondrion)
   Genes: A0A0L8RIJ8_SACEU or A0A0L8RHA7_SACEU

298. leucine transaminase (reversible) (No1) (r_0700_REVNo1)
   2.584e-07 prot_A0A0L8RIJ8 [cytoplasm] + pmet_r_0700_REV [mitochondrion] => 2-oxoglutarate [mitochondrion] + L-leucine [mitochondrion]
   Genes: A0A0L8RIJ8_SACEU

299. oxoglutarate dehydrogenase (lipoamide) (No1) (r_0832No1)
   2-oxoglutarate [mitochondrion] + H+ [mitochondrion] + lipoamide [mitochondrion] + 4.2801e-07 prot_A0A0L8RKX5 [cytoplasm] + 4.2801e-07 prot_A0A0L8RH29 [cytoplasm] + 4.2801e-07 prot_A0A0L8RN57 [cytoplasm] => CO2 [mitochondrion] + S(8)-succinyldihydrolipoamide [mitochondrion]
   Genes: A0A0L8RN57_SACEU and A0A0L8RKX5_SACEU and A0A0L8RH29_SACEU

300. oxoglutarate dehydrogenase (dihydrolipoamide S-succinyltransferase) (No1) (r_0831No1)
   CoA [mitochondrion] + S(8)-succinyldihydrolipoamide [mitochondrion] + 3.0899e-07 prot_A0A0L8RKX5 [cytoplasm] + 3.0899e-07 prot_A0A0L8RH29 [cytoplasm] + 3.0899e-07 prot_A0A0L8RN57 [cytoplasm] => dihydrolipoamide [mitochondrion] + succinyl-CoA [mitochondrion]
   Genes: A0A0L8RN57_SACEU and A0A0L8RKX5_SACEU and A0A0L8RH29_SACEU

301. glycine-cleavage complex (lipoamide) (arm) (arm_r_0505)
   dihydrolipoamide + NAD => pmet_r_0505  (mitochondrion)
   Genes: (A0A0L8RPE1_SACEU and A0A0L8RNY4_SACEU and A0A0L8RKX5_SACEU and A0A0L8RDK2_SACEU) or (A0A0L8RN57_SACEU and A0A0L8RKX5_SACEU and A0A0L8RH29_SACEU)

302. glycine-cleavage complex (lipoamide) (No1) (r_0505No1)
   3.0899e-07 prot_A0A0L8RDK2 [cytoplasm] + 3.0899e-07 prot_A0A0L8RKX5 [cytoplasm] + 3.0899e-07 prot_A0A0L8RNY4 [cytoplasm] + 3.0899e-07 prot_A0A0L8RPE1 [cytoplasm] + pmet_r_0505 [mitochondrion] => H+ [mitochondrion] + lipoamide [mitochondrion] + NADH [mitochondrion]
   Genes: A0A0L8RPE1_SACEU and A0A0L8RNY4_SACEU and A0A0L8RKX5_SACEU and A0A0L8RDK2_SACEU

303. glycine-cleavage complex (lipoamide) (No1) (r_0504No1)
   H+ [mitochondrion] + L-glycine [mitochondrion] + lipoamide [mitochondrion] + 4.2801e-07 prot_A0A0L8RDK2 [cytoplasm] + 4.2801e-07 prot_A0A0L8RKX5 [cytoplasm] + 4.2801e-07 prot_A0A0L8RNY4 [cytoplasm] + 4.2801e-07 prot_A0A0L8RPE1 [cytoplasm] => CO2 [mitochondrion] + S(8)-aminomethyldihydrolipoamide [mitochondrion]
   Genes: A0A0L8RPE1_SACEU and A0A0L8RNY4_SACEU and A0A0L8RKX5_SACEU and A0A0L8RDK2_SACEU

304. glycine-cleavage system (lipoamide) (No1) (r_0509No1)
   S(8)-aminomethyldihydrolipoamide [mitochondrion] + THF [mitochondrion] + 3.0899e-07 prot_A0A0L8RDK2 [cytoplasm] + 3.0899e-07 prot_A0A0L8RKX5 [cytoplasm] + 3.0899e-07 prot_A0A0L8RNY4 [cytoplasm] + 3.0899e-07 prot_A0A0L8RPE1 [cytoplasm] => 5,10-methylenetetrahydrofolate [mitochondrion] + ammonium [mitochondrion] + dihydrolipoamide [mitochondrion]
   Genes: A0A0L8RPE1_SACEU and A0A0L8RNY4_SACEU and A0A0L8RKX5_SACEU and A0A0L8RDK2_SACEU

305. glycine hydroxymethyltransferase (reversible) (arm) (arm_r_0503_REV)
   5,10-methylenetetrahydrofolate + H2O + L-glycine => pmet_r_0503_REV  (mitochondrion)
   Genes: A0A0L8REY7_SACEU or A0A0L8RM77_SACEU

306. glycine hydroxymethyltransferase (reversible) (No1) (r_0503_REVNo1)
   1.7581e-05 prot_A0A0L8REY7 [cytoplasm] + pmet_r_0503_REV [mitochondrion] => L-serine [mitochondrion] + THF [mitochondrion]
   Genes: A0A0L8REY7_SACEU

307. glycine hydroxymethyltransferase (arm) (arm_r_0503)
   L-serine + THF => pmet_r_0503  (mitochondrion)
   Genes: A0A0L8REY7_SACEU or A0A0L8RM77_SACEU

308. glycine hydroxymethyltransferase (No1) (r_0503No1)
   1.8519e-05 prot_A0A0L8REY7 [cytoplasm] + pmet_r_0503 [mitochondrion] => 5,10-methylenetetrahydrofolate [mitochondrion] + H2O [mitochondrion] + L-glycine [mitochondrion]
   Genes: A0A0L8REY7_SACEU

309. glycine cleavage system (No1) (r_0501No1)
   L-glycine [mitochondrion] + NAD [mitochondrion] + THF [mitochondrion] + 3.0899e-07 prot_A0A0L8RDK2 [cytoplasm] + 3.0899e-07 prot_A0A0L8RKX5 [cytoplasm] + 3.0899e-07 prot_A0A0L8RNY4 [cytoplasm] + 3.0899e-07 prot_A0A0L8RPE1 [cytoplasm] => 5,10-methylenetetrahydrofolate [mitochondrion] + ammonium [mitochondrion] + CO2 [mitochondrion] + NADH [mitochondrion]
   Genes: A0A0L8RPE1_SACEU and A0A0L8RNY4_SACEU and A0A0L8RKX5_SACEU and A0A0L8RDK2_SACEU

310. glycine-cleavage complex (lipoylprotein) (No1) (r_0506No1)
   H+ [mitochondrion] + L-glycine [mitochondrion] + lipoylprotein [mitochondrion] + 3.0899e-07 prot_A0A0L8RDK2 [cytoplasm] + 3.0899e-07 prot_A0A0L8RKX5 [cytoplasm] + 3.0899e-07 prot_A0A0L8RNY4 [cytoplasm] + 3.0899e-07 prot_A0A0L8RPE1 [cytoplasm] => CO2 [mitochondrion] + S(8)-aminomethyldihydrolipoylprotein [mitochondrion]
   Genes: A0A0L8RPE1_SACEU and A0A0L8RNY4_SACEU and A0A0L8RKX5_SACEU and A0A0L8RDK2_SACEU

311. glycine-cleavage complex (lipoylprotein) (No1) (r_0507No1)
   S(8)-aminomethyldihydrolipoylprotein [mitochondrion] + THF [mitochondrion] + 3.0899e-07 prot_A0A0L8RDK2 [cytoplasm] + 3.0899e-07 prot_A0A0L8RKX5 [cytoplasm] + 3.0899e-07 prot_A0A0L8RNY4 [cytoplasm] + 3.0899e-07 prot_A0A0L8RPE1 [cytoplasm] => 5,10-methylenetetrahydrofolate [mitochondrion] + ammonium [mitochondrion] + dihydrolipoylprotein [mitochondrion]
   Genes: A0A0L8RPE1_SACEU and A0A0L8RNY4_SACEU and A0A0L8RKX5_SACEU and A0A0L8RDK2_SACEU

312. glycine-cleavage complex (lipoylprotein) (No1) (r_0508No1)
   dihydrolipoylprotein [mitochondrion] + NAD [mitochondrion] + 3.0899e-07 prot_A0A0L8RDK2 [cytoplasm] + 3.0899e-07 prot_A0A0L8RKX5 [cytoplasm] + 3.0899e-07 prot_A0A0L8RNY4 [cytoplasm] + 3.0899e-07 prot_A0A0L8RPE1 [cytoplasm] => H+ [mitochondrion] + lipoylprotein [mitochondrion] + NADH [mitochondrion]
   Genes: A0A0L8RPE1_SACEU and A0A0L8RNY4_SACEU and A0A0L8RKX5_SACEU and A0A0L8RDK2_SACEU

313. glycine hydroxymethyltransferase (No2) (r_0503No2)
   1.8519e-05 prot_A0A0L8RM77 [cytoplasm] + pmet_r_0503 [mitochondrion] => 5,10-methylenetetrahydrofolate [mitochondrion] + H2O [mitochondrion] + L-glycine [mitochondrion]
   Genes: A0A0L8RM77_SACEU

314. glycine hydroxymethyltransferase (reversible) (No2) (r_0503_REVNo2)
   1.7581e-05 prot_A0A0L8RM77 [cytoplasm] + pmet_r_0503_REV [mitochondrion] => L-serine [mitochondrion] + THF [mitochondrion]
   Genes: A0A0L8RM77_SACEU

315. glycine-cleavage complex (lipoamide) (No2) (r_0505No2)
   3.0899e-07 prot_A0A0L8RKX5 [cytoplasm] + pmet_r_0505 [mitochondrion] + 3.0899e-07 prot_A0A0L8RH29 [cytoplasm] + 3.0899e-07 prot_A0A0L8RN57 [cytoplasm] => H+ [mitochondrion] + lipoamide [mitochondrion] + NADH [mitochondrion]
   Genes: A0A0L8RN57_SACEU and A0A0L8RKX5_SACEU and A0A0L8RH29_SACEU

316. succinate-CoA ligase (ADP-forming) (No1) (r_1022No1)
   ADP [mitochondrion] + phosphate [mitochondrion] + succinyl-CoA [mitochondrion] + 1.382e-06 prot_A0A0L8RB35 [cytoplasm] + 1.382e-06 prot_A0A0L8RJX1 [cytoplasm] => ATP [mitochondrion] + CoA [mitochondrion] + succinate [mitochondrion]
   Genes: A0A0L8RJX1_SACEU and A0A0L8RB35_SACEU

317. succinate dehydrogenase (ubiquinone-6) (arm) (arm_r_1021)
   succinate + ubiquinone-6 => pmet_r_1021  (mitochondrion)
   Genes: (A0A0L8RNK5_SACEU and A0A0L8RGK6_SACEU and A0A0L8RDD6_SACEU and A0A0L8RE24_SACEU) or (A0A0L8RNK5_SACEU and A0A0L8RGK6_SACEU and A0A0L8RFI9_SACEU and A0A0L8RE24_SACEU) or (A0A0L8RNK5_SACEU and A0A0L8RGK6_SACEU and A0A0L8RDD6_SACEU and A0A0L8RE24_SACEU) or (A0A0L8RNK5_SACEU and A0A0L8RGK6_SACEU and A0A0L8RFI9_SACEU and A0A0L8RE24_SACEU) or (A0A0L8REJ8_SACEU and A0A0L8RGK6_SACEU and A0A0L8RDD6_SACEU and A0A0L8RE24_SACEU) or (A0A0L8REJ8_SACEU and A0A0L8RGK6_SACEU and A0A0L8RFI9_SACEU and A0A0L8RE24_SACEU) or (A0A0L8REJ8_SACEU and A0A0L8RGK6_SACEU and A0A0L8RDD6_SACEU and A0A0L8RE24_SACEU) or (A0A0L8REJ8_SACEU and A0A0L8RGK6_SACEU and A0A0L8RFI9_SACEU and A0A0L8RE24_SACEU)

318. succinate dehydrogenase (ubiquinone-6) (No1) (r_1021No1)
   pmet_r_1021 [mitochondrion] + 1.6633e-06 prot_A0A0L8RDD6 [cytoplasm] + 1.6633e-06 prot_A0A0L8RE24 [cytoplasm] + 1.6633e-06 prot_A0A0L8RGK6 [cytoplasm] + 1.6633e-06 prot_A0A0L8RNK5 [cytoplasm] => fumarate [mitochondrion] + ubiquinol-6 [mitochondrion]
   Genes: A0A0L8RNK5_SACEU and A0A0L8RGK6_SACEU and A0A0L8RDD6_SACEU and A0A0L8RE24_SACEU

319. fumarase (r_0451), EC 4.2.1.2
   fumarate + H2O => (S)-malate  (mitochondrion)
   Genes: A0A0L8R9F5_SACEU

320. fumarase (reversible) (r_0451_REV), EC 4.2.1.2
   (S)-malate => fumarate + H2O  (mitochondrion)
   Genes: A0A0L8R9F5_SACEU

321. succinate dehydrogenase (ubiquinone-6) (reversible) (arm) (arm_r_1021_REV)
   fumarate + ubiquinol-6 => pmet_r_1021_REV  (mitochondrion)
   Genes: (A0A0L8RNK5_SACEU and A0A0L8RGK6_SACEU and A0A0L8RDD6_SACEU and A0A0L8RE24_SACEU) or (A0A0L8RNK5_SACEU and A0A0L8RGK6_SACEU and A0A0L8RFI9_SACEU and A0A0L8RE24_SACEU) or (A0A0L8RNK5_SACEU and A0A0L8RGK6_SACEU and A0A0L8RDD6_SACEU and A0A0L8RE24_SACEU) or (A0A0L8RNK5_SACEU and A0A0L8RGK6_SACEU and A0A0L8RFI9_SACEU and A0A0L8RE24_SACEU) or (A0A0L8REJ8_SACEU and A0A0L8RGK6_SACEU and A0A0L8RDD6_SACEU and A0A0L8RE24_SACEU) or (A0A0L8REJ8_SACEU and A0A0L8RGK6_SACEU and A0A0L8RFI9_SACEU and A0A0L8RE24_SACEU) or (A0A0L8REJ8_SACEU and A0A0L8RGK6_SACEU and A0A0L8RDD6_SACEU and A0A0L8RE24_SACEU) or (A0A0L8REJ8_SACEU and A0A0L8RGK6_SACEU and A0A0L8RFI9_SACEU and A0A0L8RE24_SACEU)

322. succinate dehydrogenase (ubiquinone-6) (reversible) (No1) (r_1021_REVNo1)
   4.6296e-06 prot_A0A0L8RDD6 [cytoplasm] + 4.6296e-06 prot_A0A0L8RE24 [cytoplasm] + 4.6296e-06 prot_A0A0L8RGK6 [cytoplasm] + 4.6296e-06 prot_A0A0L8RNK5 [cytoplasm] + pmet_r_1021_REV [mitochondrion] => succinate [mitochondrion] + ubiquinone-6 [mitochondrion]
   Genes: A0A0L8RNK5_SACEU and A0A0L8RGK6_SACEU and A0A0L8RDD6_SACEU and A0A0L8RE24_SACEU

323. succinate dehydrogenase (ubiquinone-6) (reversible) (No2) (r_1021_REVNo2)
   4.6296e-06 prot_A0A0L8RE24 [cytoplasm] + 4.6296e-06 prot_A0A0L8RGK6 [cytoplasm] + 4.6296e-06 prot_A0A0L8RNK5 [cytoplasm] + 4.6296e-06 prot_A0A0L8RFI9 [cytoplasm] + pmet_r_1021_REV [mitochondrion] => succinate [mitochondrion] + ubiquinone-6 [mitochondrion]
   Genes: A0A0L8RNK5_SACEU and A0A0L8RGK6_SACEU and A0A0L8RFI9_SACEU and A0A0L8RE24_SACEU

324. succinate dehydrogenase (ubiquinone-6) (reversible) (No3) (r_1021_REVNo3)
   4.6296e-06 prot_A0A0L8RDD6 [cytoplasm] + 4.6296e-06 prot_A0A0L8RE24 [cytoplasm] + 4.6296e-06 prot_A0A0L8RGK6 [cytoplasm] + 4.6296e-06 prot_A0A0L8REJ8 [cytoplasm] + pmet_r_1021_REV [mitochondrion] => succinate [mitochondrion] + ubiquinone-6 [mitochondrion]
   Genes: A0A0L8RNK5_SACEU and A0A0L8RGK6_SACEU and A0A0L8RDD6_SACEU and A0A0L8RE24_SACEU

325. succinate dehydrogenase (ubiquinone-6) (reversible) (No4) (r_1021_REVNo4)
   4.6296e-06 prot_A0A0L8RE24 [cytoplasm] + 4.6296e-06 prot_A0A0L8RGK6 [cytoplasm] + 4.6296e-06 prot_A0A0L8RFI9 [cytoplasm] + 4.6296e-06 prot_A0A0L8REJ8 [cytoplasm] + pmet_r_1021_REV [mitochondrion] => succinate [mitochondrion] + ubiquinone-6 [mitochondrion]
   Genes: A0A0L8RNK5_SACEU and A0A0L8RGK6_SACEU and A0A0L8RFI9_SACEU and A0A0L8RE24_SACEU

326. malate dehydrogenase (No1) (r_0713No1)
   (S)-malate [mitochondrion] + NAD [mitochondrion] + 1.5432e-05 prot_A0A0L8RFN6 [cytoplasm] => H+ [mitochondrion] + NADH [mitochondrion] + oxaloacetate [mitochondrion]
   Genes: A0A0L8RFN6_SACEU

327. 2-methylcitrate synthase (r_0028), EC 2.3.3.1
   H2O + oxaloacetate + propionyl-CoA => 2-methylcitrate + CoA + H+  (mitochondrion)
   Genes: A0A0L8RAV3_SACEU

328. aspartate transaminase (No1) (r_0217No1)
   L-glutamate [mitochondrion] + oxaloacetate [mitochondrion] + 4.8393e-07 prot_A0A0L8RFL6 [cytoplasm] => 2-oxoglutarate [mitochondrion] + L-aspartate [mitochondrion]
   Genes: A0A0L8RFL6_SACEU

329. valine transaminase, mitochondiral (arm) (arm_r_1088)
   2-oxoglutarate + L-valine => pmet_r_1088  (mitochondrion)
   Genes: A0A0L8RIJ8_SACEU or A0A0L8RHA7_SACEU

330. valine transaminase, mitochondiral (No1) (r_1088No1)
   2.2474e-07 prot_A0A0L8RIJ8 [cytoplasm] + pmet_r_1088 [mitochondrion] => 3-methyl-2-oxobutanoate [mitochondrion] + L-glutamate [mitochondrion]
   Genes: A0A0L8RIJ8_SACEU